ecModel_batch_improved (Yeast-Species-GEMs, ec_Zygosaccharomyces_rouxii_GEM): Reactions with no subsystem (part 3 of 18)
Organism: Zygosaccharomyces rouxii
3297 reactions and 568 genes.

403. UDP-N-acetylglucosamine transferase subunit ALG14 (Asparagine-linked glycosylation protein 14) (No1)
   UDP-N-acetyl-alpha-D-glucosamine [endoplasmic reticulum] + N-Acetyl-D-glucosaminyldiphosphodolichol [endoplasmic reticulum] + 5.848e-07 prot_C5E0G1 [cytoplasm] + 5.848e-07 prot_C5E1N0 [cytoplasm] → H+ [endoplasmic reticulum] + UDP [endoplasmic reticulum] + N,N'-Chitobiosyldiphosphodolichol [endoplasmic reticulum]
   Genes: ALG14 and ALG13

404. UDP-N-acetylglucosamine transferase subunit ALG14 (Asparagine-linked glycosylation protein 14) (reversible) (No1)
   H+ [endoplasmic reticulum] + UDP [endoplasmic reticulum] + N,N'-Chitobiosyldiphosphodolichol [endoplasmic reticulum] + 0.00018519 prot_C5E0G1 [cytoplasm] + 0.00018519 prot_C5E1N0 [cytoplasm] → UDP-N-acetyl-alpha-D-glucosamine [endoplasmic reticulum] + N-Acetyl-D-glucosaminyldiphosphodolichol [endoplasmic reticulum]
   Genes: ALG14 and ALG13

405. Phosphatidylinositol N-acetylglucosaminyltransferase subunit GPI19 (GPI-GlcNAc transferase complex subunit GPI19) (GPI-GnT subunit GPI19) (EC 2.4.1.198) (No1)
   UDP-N-acetyl-alpha-D-glucosamine [endoplasmic reticulum] + 1-phosphatidyl-1D-myo-inositol [endoplasmic reticulum] + 5.848e-07 prot_C5DNZ9 [cytoplasm] + 5.848e-07 prot_C5DQB9 [cytoplasm] + 5.848e-07 prot_C5DV06 [cytoplasm] + 5.848e-07 prot_C5DW98 [cytoplasm] + 5.848e-07 prot_C5DYC0 [cytoplasm] → H+ [endoplasmic reticulum] + UDP [endoplasmic reticulum] + G00143 [endoplasmic reticulum]
   Genes: C5DW98_ZYGRC and C5DQB9_ZYGRC and C5DV06_ZYGRC and C5DNZ9_ZYGRC and C5DYC0_ZYGRC

406. Phosphatidylinositol N-acetylglucosaminyltransferase subunit GPI19 (GPI-GlcNAc transferase complex subunit GPI19) (GPI-GnT subunit GPI19) (EC 2.4.1.198) (reversible) (No1)
   H+ [endoplasmic reticulum] + UDP [endoplasmic reticulum] + G00143 [endoplasmic reticulum] + 0.00018519 prot_C5DNZ9 [cytoplasm] + 0.00018519 prot_C5DQB9 [cytoplasm] + 0.00018519 prot_C5DV06 [cytoplasm] + 0.00018519 prot_C5DW98 [cytoplasm] + 0.00018519 prot_C5DYC0 [cytoplasm] → UDP-N-acetyl-alpha-D-glucosamine [endoplasmic reticulum] + 1-phosphatidyl-1D-myo-inositol [endoplasmic reticulum]
   Genes: C5DW98_ZYGRC and C5DQB9_ZYGRC and C5DV06_ZYGRC and C5DNZ9_ZYGRC and C5DYC0_ZYGRC

407. UMP transport (reversible)
   UMP [endoplasmic reticulum] → UMP [cytoplasm]
   Note: NOTES: added after Gapfilling (PR #185); MNXR105127

408. UMP transport (reversible)
   UMP [cytoplasm] → UMP [extracellular]
   Note: NOTES: added after the Biolog update (PR #149); rhea:27926;UMP_P Source

409. UMP transport
   UMP [extracellular] → UMP [cytoplasm]
   Note: NOTES: added after the Biolog update (PR #149); rhea:27926;UMP_P Source

410. UDPglucose:dolichyl-phosphate beta-D-glucosyltransferase, EC 2.4.1.117
   dolichyl phosphate + UDP-D-glucose → UDP + Dolichyl beta-D-glucosyl phosphate  (endoplasmic reticulum)
   Genes: C5E4P2_ZYGRC
   Note: NOTES: added after new annotation (PR #142)

411. UDPglucose:dolichyl-phosphate beta-D-glucosyltransferase (reversible), EC 2.4.1.117
   UDP + Dolichyl beta-D-glucosyl phosphate → dolichyl phosphate + UDP-D-glucose  (endoplasmic reticulum)
   Genes: C5E4P2_ZYGRC
   Note: NOTES: added after new annotation (PR #142)

412. dolichol phosphate transport (reversible)
   dolichyl phosphate [endoplasmic reticulum] → dolichyl phosphate [cytoplasm]

413. dolichol phosphate transport
   dolichyl phosphate [cytoplasm] → dolichyl phosphate [endoplasmic reticulum]

414. Dolichyl-diphosphate phosphohydrolase (reversible), EC 3.6.1.43
   dolichyl phosphate + phosphate → H2O + Dolichyl diphosphate  (endoplasmic reticulum)
   Genes: C5DNY5_ZYGRC
   Note: NOTES: added after new annotation (PR #142)

415. Dolichyl-diphosphate phosphohydrolase, EC 3.6.1.43
   H2O + Dolichyl diphosphate → dolichyl phosphate + phosphate  (endoplasmic reticulum)
   Genes: C5DNY5_ZYGRC
   Note: NOTES: added after new annotation (PR #142)

416. dolichyl beta-D-glucosyl phosphate:D-Glc-alpha-(1->3)-D-Glc-alpha-(1->3)-D-Man-alpha-(1->2)-D-Man-alpha-(1->2)-D-Man-alpha-(1->3)-[D-Man-alpha-(1->2)-D-Man-alpha-(1->3)-[D-Man-alpha-(1->2)-D-Man-alpha-(1->6)]-D-Man-alpha-(1->6)]-D-Man-beta-(1->4)-D-GlcNAc-beta-(1->4)-D-GlcNAc-diphosphodolichol alpha-1,2-glucosyltransferase (reversible) (No1)
   dolichyl phosphate [endoplasmic reticulum] + H+ [endoplasmic reticulum] + G00008 [endoplasmic reticulum] + 5.848e-07 prot_C5DSA6 [cytoplasm] → Dolichyl beta-D-glucosyl phosphate [endoplasmic reticulum] + G10599 [endoplasmic reticulum]
   Genes: C5DSA6_ZYGRC

417. dolichyl beta-D-glucosyl phosphate:D-Glc-alpha-(1->3)-D-Glc-alpha-(1->3)-D-Man-alpha-(1->2)-D-Man-alpha-(1->2)-D-Man-alpha-(1->3)-[D-Man-alpha-(1->2)-D-Man-alpha-(1->3)-[D-Man-alpha-(1->2)-D-Man-alpha-(1->6)]-D-Man-alpha-(1->6)]-D-Man-beta-(1->4)-D-GlcNAc-beta-(1->4)-D-GlcNAc-diphosphodolichol alpha-1,2-glucosyltransferase (No1)
   Dolichyl beta-D-glucosyl phosphate [endoplasmic reticulum] + G10599 [endoplasmic reticulum] + 5.848e-07 prot_C5DSA6 [cytoplasm] → dolichyl phosphate [endoplasmic reticulum] + H+ [endoplasmic reticulum] + G00008 [endoplasmic reticulum]
   Genes: C5DSA6_ZYGRC

418. Alpha-1,2-mannosyltransferase ALG9 (EC 2.4.1.259) (EC 2.4.1.261) (Asparagine-linked glycosylation protein 9) (Dol-P-Man:Man(6)GlcNAc(2)-PP-Dol alpha-1,2-mannosyltransferase) (Dol-P-Man:Man(8)GlcNAc(2)-PP-Dol alpha-1,2-mannosyltransferase) (reversible) (No1)
   dolichyl phosphate [endoplasmic reticulum] + H+ [endoplasmic reticulum] + G10596 [endoplasmic reticulum] + 5.848e-07 prot_C5DYR6 [cytoplasm] → dolichyl D-mannosyl phosphate [endoplasmic reticulum] + G10595 [endoplasmic reticulum]
   Genes: C5DYR6_ZYGRC

419. Alpha-1,2-mannosyltransferase ALG9 (EC 2.4.1.259) (EC 2.4.1.261) (Asparagine-linked glycosylation protein 9) (Dol-P-Man:Man(6)GlcNAc(2)-PP-Dol alpha-1,2-mannosyltransferase) (Dol-P-Man:Man(8)GlcNAc(2)-PP-Dol alpha-1,2-mannosyltransferase) (No1)
   dolichyl D-mannosyl phosphate [endoplasmic reticulum] + G10595 [endoplasmic reticulum] + 5.848e-07 prot_C5DYR6 [cytoplasm] → dolichyl phosphate [endoplasmic reticulum] + H+ [endoplasmic reticulum] + G10596 [endoplasmic reticulum]
   Genes: C5DYR6_ZYGRC

420. Alpha-1,2-mannosyltransferase ALG9 (EC 2.4.1.259) (EC 2.4.1.261) (Asparagine-linked glycosylation protein 9) (Dol-P-Man:Man(6)GlcNAc(2)-PP-Dol alpha-1,2-mannosyltransferase) (Dol-P-Man:Man(8)GlcNAc(2)-PP-Dol alpha-1,2-mannosyltransferase) (reversible) (No1)
   dolichyl phosphate [endoplasmic reticulum] + G00007 [endoplasmic reticulum] + 5.848e-07 prot_C5DYR6 [cytoplasm] → dolichyl D-mannosyl phosphate [endoplasmic reticulum] + G10597 [endoplasmic reticulum]
   Genes: C5DYR6_ZYGRC

421. Alpha-1,2-mannosyltransferase ALG9 (EC 2.4.1.259) (EC 2.4.1.261) (Asparagine-linked glycosylation protein 9) (Dol-P-Man:Man(6)GlcNAc(2)-PP-Dol alpha-1,2-mannosyltransferase) (Dol-P-Man:Man(8)GlcNAc(2)-PP-Dol alpha-1,2-mannosyltransferase) (No1)
   dolichyl D-mannosyl phosphate [endoplasmic reticulum] + G10597 [endoplasmic reticulum] + 5.848e-07 prot_C5DYR6 [cytoplasm] → dolichyl phosphate [endoplasmic reticulum] + G00007 [endoplasmic reticulum]
   Genes: C5DYR6_ZYGRC

422. Dol-P-Man:Man(7)GlcNAc(2)-PP-Dol alpha-1,6-mannosyltransferase (EC 2.4.1.260) (Asparagine-linked glycosylation protein 12) (Dolichyl-P-Man:Man(7)GlcNAc(2)-PP-dolichyl-alpha-1,6-mannosyltransferase) (Extracellular mutant protein 39) (Mannosyltransferase ALG12) (reversible) (No1)
   dolichyl phosphate [endoplasmic reticulum] + G10597 [endoplasmic reticulum] + 5.848e-07 prot_C5DVP0 [cytoplasm] → dolichyl D-mannosyl phosphate [endoplasmic reticulum] + G10596 [endoplasmic reticulum]
   Genes: C5DVP0_ZYGRC

423. Dol-P-Man:Man(7)GlcNAc(2)-PP-Dol alpha-1,6-mannosyltransferase (EC 2.4.1.260) (Asparagine-linked glycosylation protein 12) (Dolichyl-P-Man:Man(7)GlcNAc(2)-PP-dolichyl-alpha-1,6-mannosyltransferase) (Extracellular mutant protein 39) (Mannosyltransferase ALG12) (No1)
   dolichyl D-mannosyl phosphate [endoplasmic reticulum] + G10596 [endoplasmic reticulum] + 5.848e-07 prot_C5DVP0 [cytoplasm] → dolichyl phosphate [endoplasmic reticulum] + G10597 [endoplasmic reticulum]
   Genes: C5DVP0_ZYGRC

424. dolichyl beta-D-glucosyl phosphate:D-Man-alpha-(1->2)-D-Man-alpha-(1->2)-D-Man-alpha-(1->3)-[D-Man-alpha-(1->2)-D-Man-alpha-(1->3)-[D-Man-alpha-(1->2)-D-Man-alpha-(1->6)]-D-Man-alpha-(1->6)]-D-Man-beta-(1->4)-D-GlcNAc-beta-(1->4)-D-GlcNAc-diphosphodolichol alpha-1,3-glucosyltransferase (reversible) (No1)
   dolichyl phosphate [endoplasmic reticulum] + H+ [endoplasmic reticulum] + G10598 [endoplasmic reticulum] + 5.848e-07 prot_C5DTD9 [cytoplasm] → Dolichyl beta-D-glucosyl phosphate [endoplasmic reticulum] + G00007 [endoplasmic reticulum]
   Genes: C5DTD9_ZYGRC

425. dolichyl beta-D-glucosyl phosphate:D-Man-alpha-(1->2)-D-Man-alpha-(1->2)-D-Man-alpha-(1->3)-[D-Man-alpha-(1->2)-D-Man-alpha-(1->3)-[D-Man-alpha-(1->2)-D-Man-alpha-(1->6)]-D-Man-alpha-(1->6)]-D-Man-beta-(1->4)-D-GlcNAc-beta-(1->4)-D-GlcNAc-diphosphodolichol alpha-1,3-glucosyltransferase (No1)
   Dolichyl beta-D-glucosyl phosphate [endoplasmic reticulum] + G00007 [endoplasmic reticulum] + 5.848e-07 prot_C5DTD9 [cytoplasm] → dolichyl phosphate [endoplasmic reticulum] + H+ [endoplasmic reticulum] + G10598 [endoplasmic reticulum]
   Genes: C5DTD9_ZYGRC

426. dolichyl beta-D-glucosyl phosphate:D-Glc-alpha-(1->3)-D-Man-alpha-(1->2)-D-Man-alpha-(1->2)-D-Man-alpha-(1->3)-[D-Man-alpha-(1->2)-D-Man-alpha-(1->3)-[D-Man-alpha-(1->2)-D-Man-alpha-(1->6)]-D-Man-alpha-(1->6)]-D-Man-beta-(1->4)-D-GlcNAc-beta-(1->4)-D-GlcNAc-diphosphodolichol alpha-1,3-glucosyltransferase (reversible) (No1)
   dolichyl phosphate [endoplasmic reticulum] + H+ [endoplasmic reticulum] + G10599 [endoplasmic reticulum] + 5.848e-07 prot_C5DNU1 [cytoplasm] → Dolichyl beta-D-glucosyl phosphate [endoplasmic reticulum] + G10598 [endoplasmic reticulum]
   Genes: C5DNU1_ZYGRC

427. dolichyl beta-D-glucosyl phosphate:D-Glc-alpha-(1->3)-D-Man-alpha-(1->2)-D-Man-alpha-(1->2)-D-Man-alpha-(1->3)-[D-Man-alpha-(1->2)-D-Man-alpha-(1->3)-[D-Man-alpha-(1->2)-D-Man-alpha-(1->6)]-D-Man-alpha-(1->6)]-D-Man-beta-(1->4)-D-GlcNAc-beta-(1->4)-D-GlcNAc-diphosphodolichol alpha-1,3-glucosyltransferase (No1)
   Dolichyl beta-D-glucosyl phosphate [endoplasmic reticulum] + G10598 [endoplasmic reticulum] + 5.848e-07 prot_C5DNU1 [cytoplasm] → dolichyl phosphate [endoplasmic reticulum] + H+ [endoplasmic reticulum] + G10599 [endoplasmic reticulum]
   Genes: C5DNU1_ZYGRC

428. GPI mannosyltransferase 4 (EC 2.4.1.-) (GPI mannosyltransferase IV) (GPI-MT-IV) (reversible) (No1)
   dolichyl phosphate [endoplasmic reticulum] + H+ [endoplasmic reticulum] + G00140 [endoplasmic reticulum] + 5.848e-07 prot_C5DW33 [cytoplasm] → dolichyl D-mannosyl phosphate [endoplasmic reticulum] + G00149 [endoplasmic reticulum]
   Genes: C5DW33_ZYGRC

429. GPI mannosyltransferase 4 (EC 2.4.1.-) (GPI mannosyltransferase IV) (GPI-MT-IV) (No1)
   dolichyl D-mannosyl phosphate [endoplasmic reticulum] + G00149 [endoplasmic reticulum] + 5.848e-07 prot_C5DW33 [cytoplasm] → dolichyl phosphate [endoplasmic reticulum] + H+ [endoplasmic reticulum] + G00140 [endoplasmic reticulum]
   Genes: C5DW33_ZYGRC

430. Dolichyl-diphosphooligosaccharide--protein glycosyltransferase subunit STT3 (Oligosaccharyl transferase subunit STT3) (EC 2.4.99.18)
   Protein asparagine + G00008 → H+ + Dolichyl diphosphate + G00009  (endoplasmic reticulum)
   Genes: C5E054_ZYGRC
   Note: NOTES: added after new annotation (PR #142)

431. Dolichyl-diphosphooligosaccharide--protein glycosyltransferase subunit STT3 (Oligosaccharyl transferase subunit STT3) (EC 2.4.99.18) (reversible)
   H+ + Dolichyl diphosphate + G00009 → Protein asparagine + G00008  (endoplasmic reticulum)
   Genes: C5E054_ZYGRC
   Note: NOTES: added after new annotation (PR #142)

432. Mannosyl-oligosaccharide glucosidase (EC 3.2.1.106) (Processing A-glucosidase I) (Glucosidase I)
   H2O + G00009 → G00171 + D-glucose  (endoplasmic reticulum)
   Genes: C5E046_ZYGRC
   Note: NOTES: added after new annotation (PR #142)

433. Glucosidase 2 subunit alpha (EC 3.2.1.84) (Alpha-glucosidase II subunit alpha) (Glucosidase II subunit alpha) (Reversal of TOR2 lethality protein 2)
   H2O + G00171 → D-glucose + G00010  (endoplasmic reticulum)
   Genes: ZYRO0E01782g
   Note: NOTES: added after new annotation (PR #142)

434. Glucosidase 2 subunit alpha (EC 3.2.1.84) (Alpha-glucosidase II subunit alpha) (Glucosidase II subunit alpha) (Reversal of TOR2 lethality protein 2) (reversible)
   D-glucose + G00010 → H2O + G00171  (endoplasmic reticulum)
   Genes: ZYRO0E01782g
   Note: NOTES: added after new annotation (PR #142)

435. Mannosyl-oligosaccharide glucosidase (EC 3.2.1.106) (Processing A-glucosidase I) (Glucosidase I) (reversible)
   G00171 + D-glucose → H2O + G00009  (endoplasmic reticulum)
   Genes: C5E046_ZYGRC
   Note: NOTES: added after new annotation (PR #142)

436. Glucosidase 2 subunit alpha (EC 3.2.1.84) (Alpha-glucosidase II subunit alpha) (Glucosidase II subunit alpha) (Reversal of TOR2 lethality protein 2) (reversible)
   D-glucose + G00011 → H2O + G00010  (endoplasmic reticulum)
   Genes: ZYRO0E01782g
   Note: NOTES: added after new annotation (PR #142)

437. Glucosidase 2 subunit alpha (EC 3.2.1.84) (Alpha-glucosidase II subunit alpha) (Glucosidase II subunit alpha) (Reversal of TOR2 lethality protein 2)
   H2O + G00010 → D-glucose + G00011  (endoplasmic reticulum)
   Genes: ZYRO0E01782g
   Note: NOTES: added after new annotation (PR #142)

438. Endoplasmic reticulum mannosyl-oligosaccharide 1,2-alpha-mannosidase (EC 3.2.1.113) (ER alpha-1,2-mannosidase) (Man(9)-alpha-mannosidase) (arm)
   4 H2O + G00011 → pmet_r_4271  (endoplasmic reticulum)
   Genes: C5DRG9_ZYGRC or C5DX91_ZYGRC

439. Endoplasmic reticulum mannosyl-oligosaccharide 1,2-alpha-mannosidase (EC 3.2.1.113) (ER alpha-1,2-mannosidase) (Man(9)-alpha-mannosidase) (No1)
   pmet_r_4271 [endoplasmic reticulum] + 1.0288e-10 prot_C5DRG9 [cytoplasm] → G00012 [endoplasmic reticulum] + 4 D-mannose [endoplasmic reticulum]
   Genes: C5DRG9_ZYGRC

440. Endoplasmic reticulum mannosyl-oligosaccharide 1,2-alpha-mannosidase (EC 3.2.1.113) (ER alpha-1,2-mannosidase) (Man(9)-alpha-mannosidase) (reversible) (arm)
   G00012 + 4 D-mannose → pmet_r_4271_REV  (endoplasmic reticulum)
   Genes: C5DRG9_ZYGRC or C5DX91_ZYGRC

441. Endoplasmic reticulum mannosyl-oligosaccharide 1,2-alpha-mannosidase (EC 3.2.1.113) (ER alpha-1,2-mannosidase) (Man(9)-alpha-mannosidase) (reversible) (No1)
   1.0288e-10 prot_C5DRG9 [cytoplasm] + pmet_r_4271_REV [endoplasmic reticulum] → 4 H2O [endoplasmic reticulum] + G00011 [endoplasmic reticulum]
   Genes: C5DRG9_ZYGRC

442. alpha 1,2-mannosyloligosaccharide alpha-D-mannohydrolase (arm)
   H2O + G00011 → pmet_r_4272  (endoplasmic reticulum)
   Genes: C5DRG9_ZYGRC or C5DX91_ZYGRC

443. alpha 1,2-mannosyloligosaccharide alpha-D-mannohydrolase (No1)
   1.0288e-10 prot_C5DRG9 [cytoplasm] + pmet_r_4272 [endoplasmic reticulum] → G10694 [endoplasmic reticulum] + D-mannose [endoplasmic reticulum]
   Genes: C5DRG9_ZYGRC

444. Initiation-specific alpha-1,6-mannosyltransferase (EC 2.4.1.232) (Outer chain elongation protein 1)
   GDP-alpha-D-mannose + G10694 → H+ + GDP + G01813  (endoplasmic reticulum)
   Genes: C5E028_ZYGRC
   Note: NOTES: added after new annotation (PR #142)

445. Initiation-specific alpha-1,6-mannosyltransferase (EC 2.4.1.232) (Outer chain elongation protein 1) (reversible)
   H+ + GDP + G01813 → GDP-alpha-D-mannose + G10694  (endoplasmic reticulum)
   Genes: C5E028_ZYGRC
   Note: NOTES: added after new annotation (PR #142)

446. Alpha-1,3/1,6-mannosyltransferase ALG2 (EC 2.4.1.132) (EC 2.4.1.257) (Asparagine-linked glycosylation protein 2) (GDP-Man:Man(1)GlcNAc(2)-PP-Dol alpha-1,3-mannosyltransferase) (GDP-Man:Man(1)GlcNAc(2)-PP-dolichol mannosyltransferase) (GDP-Man:Man(2)GlcNAc(2)-PP-Dol alpha-1,6-mannosyltransferase)
   GDP-alpha-D-mannose + G00003 → H+ + GDP + G00004  (endoplasmic reticulum)
   Genes: C5DU27_ZYGRC
   Note: NOTES: added after new annotation (PR #142)

447. GDP-D-mannose:D-Man-alpha-(1->3)-D-Man-beta-(1->4)-D-GlcNAc-beta-(1->4)-D-GlcNAc-diphosphodolichol alpha-6-mannosyltransferase, EC 2.4.1.132, 2.4.1.257
   GDP-alpha-D-mannose + G00004 → H+ + GDP + G00005  (endoplasmic reticulum)
   Genes: C5DU27_ZYGRC
   Note: NOTES: added after new annotation (PR #142)

448. GDP-mannose:glycolipid 1,2-alpha-D-mannosyltransferase, EC 2.4.1.131
   2 GDP-alpha-D-mannose + G00005 → 2 H+ + 2 GDP + G10526  (endoplasmic reticulum)
   Genes: C5DUZ0_ZYGRC
   Note: NOTES: added after new annotation (PR #142)

449. GDP-mannose:glycolipid 1,2-alpha-D-mannosyltransferase, EC 2.4.1.131
   2 GDP-alpha-D-mannose + G10526 → 2 H+ + 2 GDP + G00006  (endoplasmic reticulum)
   Genes: C5DUZ0_ZYGRC
   Note: NOTES: added after new annotation (PR #142)

450. GDP-mannose:glycolipid 1,2-alpha-D-mannosyltransferase (reversible), EC 2.4.1.131
   2 H+ + 2 GDP + G00006 → 2 GDP-alpha-D-mannose + G10526  (endoplasmic reticulum)
   Genes: C5DUZ0_ZYGRC
   Note: NOTES: added after new annotation (PR #142)

451. GDP-mannose:glycolipid 1,2-alpha-D-mannosyltransferase (reversible), EC 2.4.1.131
   2 H+ + 2 GDP + G10526 → 2 GDP-alpha-D-mannose + G00005  (endoplasmic reticulum)
   Genes: C5DUZ0_ZYGRC
   Note: NOTES: added after new annotation (PR #142)

452. GDP-D-mannose:D-Man-alpha-(1->3)-D-Man-beta-(1->4)-D-GlcNAc-beta-(1->4)-D-GlcNAc-diphosphodolichol alpha-6-mannosyltransferase (reversible), EC 2.4.1.132, 2.4.1.257
   H+ + GDP + G00005 → GDP-alpha-D-mannose + G00004  (endoplasmic reticulum)
   Genes: C5DU27_ZYGRC
   Note: NOTES: added after new annotation (PR #142)

453. Alpha-1,3/1,6-mannosyltransferase ALG2 (EC 2.4.1.132) (EC 2.4.1.257) (Asparagine-linked glycosylation protein 2) (GDP-Man:Man(1)GlcNAc(2)-PP-Dol alpha-1,3-mannosyltransferase) (GDP-Man:Man(1)GlcNAc(2)-PP-dolichol mannosyltransferase) (GDP-Man:Man(2)GlcNAc(2)-PP-Dol alpha-1,6-mannosyltransferase) (reversible)
   H+ + GDP + G00004 → GDP-alpha-D-mannose + G00003  (endoplasmic reticulum)
   Genes: C5DU27_ZYGRC
   Note: NOTES: added after new annotation (PR #142)

454. alpha 1,2-mannosyloligosaccharide alpha-D-mannohydrolase (reversible) (arm)
   G10694 + D-mannose → pmet_r_4272_REV  (endoplasmic reticulum)
   Genes: C5DRG9_ZYGRC or C5DX91_ZYGRC

455. alpha 1,2-mannosyloligosaccharide alpha-D-mannohydrolase (reversible) (No1)
   1.0288e-10 prot_C5DRG9 [cytoplasm] + pmet_r_4272_REV [endoplasmic reticulum] → H2O [endoplasmic reticulum] + G00011 [endoplasmic reticulum]
   Genes: C5DRG9_ZYGRC

456. alpha 1,2-mannosyloligosaccharide alpha-D-mannohydrolase (reversible) (No2)
   1.0288e-10 prot_C5DX91 [cytoplasm] + pmet_r_4272_REV [endoplasmic reticulum] → H2O [endoplasmic reticulum] + G00011 [endoplasmic reticulum]
   Genes: C5DX91_ZYGRC

457. alpha 1,2-mannosyloligosaccharide alpha-D-mannohydrolase (No2)
   1.0288e-10 prot_C5DX91 [cytoplasm] + pmet_r_4272 [endoplasmic reticulum] → G10694 [endoplasmic reticulum] + D-mannose [endoplasmic reticulum]
   Genes: C5DX91_ZYGRC

458. Endoplasmic reticulum mannosyl-oligosaccharide 1,2-alpha-mannosidase (EC 3.2.1.113) (ER alpha-1,2-mannosidase) (Man(9)-alpha-mannosidase) (reversible) (No2)
   1.0288e-10 prot_C5DX91 [cytoplasm] + pmet_r_4271_REV [endoplasmic reticulum] → 4 H2O [endoplasmic reticulum] + G00011 [endoplasmic reticulum]
   Genes: C5DX91_ZYGRC

459. Endoplasmic reticulum mannosyl-oligosaccharide 1,2-alpha-mannosidase (EC 3.2.1.113) (ER alpha-1,2-mannosidase) (Man(9)-alpha-mannosidase) (No2)
   pmet_r_4271 [endoplasmic reticulum] + 1.0288e-10 prot_C5DX91 [cytoplasm] → G00012 [endoplasmic reticulum] + 4 D-mannose [endoplasmic reticulum]
   Genes: C5DX91_ZYGRC

460. UDP-D-glucose transport (reversible)
   UDP-D-glucose [endoplasmic reticulum] → UDP-D-glucose [cytoplasm]
   Note: NOTES: added after Gapfilling (PR #185); MNXR105071

461. 1,6-beta-glucan synthase
   UDP-D-glucose [cytoplasm] → (1->6)-beta-D-glucan [cell envelope] + H+ [cytoplasm] + UDP [cytoplasm]
   Genes: ZYRO0C12980g

462. carbohydrate pseudoreaction
   0.748515 (1->3)-beta-D-glucan [cell envelope] + 0.250092 (1->6)-beta-D-glucan [cell envelope] + 0.361415 glycogen [cytoplasm] + 0.71094 mannan [cytoplasm] + 0.138276 trehalose [cytoplasm] → carbohydrate [cytoplasm]

463. UDP-D-glucose transport
   UDP-D-glucose [cytoplasm] → UDP-D-glucose [endoplasmic reticulum]
   Note: NOTES: added after Gapfilling (PR #185); MNXR105071

464. glycogen (starch) synthase, EC 2.4.1.11, 2.4.1.186
   H2O + UDP-D-glucose → glycogen + H+ + UDP  (cytoplasm)
   Note: NOTES: added after Gapfilling;

465. glycogen vacuolar 'transport' via autophagy
   glycogen [cytoplasm] → glycogen [vacuole]

466. UDP-glucose:ergosterol glucosyltransferase (No1)
   ergosterol + UDP-D-glucose + 5.848e-07 prot_C5DYZ7 → ergosterol 3-beta-D-glucoside + H+ + UDP  (cytoplasm)
   Genes: C5DYZ7_ZYGRC

467. nucleoside-diphosphatase (GDP), Golgi, EC 3.6.1.42
   GDP + H2O → GMP + H+ + phosphate  (Golgi)
   Genes: C5DXI4_ZYGRC

468. GDP-mannose antiport
   GDP-alpha-D-mannose [cytoplasm] + GMP [Golgi] → GDP-alpha-D-mannose [Golgi] + GMP [cytoplasm]
   Genes: ZYRO0E08888g

469. MIPC synthase, EC 2.-.-.-, 2.4.-.-
   GDP-alpha-D-mannose + inositol-P-ceramide A (C24) → GDP + mannosylinositol phosphorylceramide A (C24)  (Golgi)
   Genes: C5DPJ8_ZYGRC and ZYRO0F08800g

470. inositolphosphotransferase (PI (1-16:0, 2-16:1) MIPC-A (C24)), EC 2.-.-.-
   mannosylinositol phosphorylceramide A (C24) [Golgi] + 1-phosphatidyl-1D-myo-inositol (1-16:0, 2-16:1) [Golgi membrane] → inositol phosphomannosylinositol phosphoceramide A (C24) [Golgi] + diglyceride (1-16:0, 2-16:1) [Golgi membrane]
   Genes: C5E0Q3_ZYGRC

471. inositol phosphomannosylinositol phosphoceramide A (C24) [Golgi] SLIME rxn
   inositol phosphomannosylinositol phosphoceramide A (C24) [Golgi] → 1.29853 inositol phosphomannosylinositol phosphoceramide backbone [Golgi] + 0.284483 C18:0 chain [cytoplasm] + 0.368644 C24:0 chain [cytoplasm]
   Note: NOTES: pseudo-reaction part of the SLIMEr formalism (PR #112); units in mg/gDWh

472. inositol phosphomannosylinositol phosphoceramide transport
   inositol phosphomannosylinositol phosphoceramide backbone [Golgi] → inositol phosphomannosylinositol phosphoceramide backbone [cytoplasm]
   Note: NOTES: pseudo-reaction part of the SLIMEr formalism (PR #112); units in mg/gDWh

473. lipid chain pseudoreaction
   0.00808584 C16:0 chain + 0.0237302 C16:1 chain + 0.00226632 C18:0 chain + 0.00870664 C18:1 chain → lipid chain  (cytoplasm)
   Note: NOTES: pseudo-reaction part of the SLIMEr formalism (PR #112); units in mg/gDWh

474. lipid pseudoreaction - merge
   lipid backbone + lipid chain → lipid  (cytoplasm)
   Note: NOTES: pseudo-reaction part of the SLIMEr formalism (PR #112); units in mg/gDWh

475. M(IP)2C transport
   inositol phosphomannosylinositol phosphoceramide A (C24) [Golgi] → inositol phosphomannosylinositol phosphoceramide A (C24) [endoplasmic reticulum]

476. M(IP)2C transport (reversible)
   inositol phosphomannosylinositol phosphoceramide A (C24) [endoplasmic reticulum] → inositol phosphomannosylinositol phosphoceramide A (C24) [Golgi]

477. diglyceride (1-16:0, 2-16:1) transport, ER membrane-Golgi membrane (reversible)
   diglyceride (1-16:0, 2-16:1) [Golgi membrane] → diglyceride (1-16:0, 2-16:1) [endoplasmic reticulum membrane]

478. diglyceride (1-16:0, 2-16:1) transport, ER membrane-Golgi membrane
   diglyceride (1-16:0, 2-16:1) [endoplasmic reticulum membrane] → diglyceride (1-16:0, 2-16:1) [Golgi membrane]

479. diglyceride (1-16:0, 2-16:1) [endoplasmic reticulum membrane] SLIME rxn
   diglyceride (1-16:0, 2-16:1) [endoplasmic reticulum membrane] → 0.568922 diglyceride backbone [endoplasmic reticulum membrane] + 0.256429 C16:0 chain [cytoplasm] + 0.254413 C16:1 chain [cytoplasm]
   Note: NOTES: pseudo-reaction part of the SLIMEr formalism (PR #112); units in mg/gDWh

480. diglyceride transport
   diglyceride backbone [endoplasmic reticulum membrane] → diglyceride backbone [cytoplasm]
   Note: NOTES: pseudo-reaction part of the SLIMEr formalism (PR #112); units in mg/gDWh

481. diglyceride (1-16:0, 2-16:1) transport, cytoplasm-ER membrane (reversible)
   diglyceride (1-16:0, 2-16:1) [endoplasmic reticulum membrane] → diglyceride (1-16:0, 2-16:1) [cytoplasm]

482. diglyceride (1-16:0, 2-16:1) transport, cytoplasm-ER membrane
   diglyceride (1-16:0, 2-16:1) [cytoplasm] → diglyceride (1-16:0, 2-16:1) [endoplasmic reticulum membrane]

483. diglyceride (1-16:0, 2-16:1) transport, cytoplasm-lipid particle
   diglyceride (1-16:0, 2-16:1) [cytoplasm] → diglyceride (1-16:0, 2-16:1) [lipid particle]

484. diglyceride (1-16:0, 2-16:1) transport, cytoplasm-lipid particle (reversible)
   diglyceride (1-16:0, 2-16:1) [lipid particle] → diglyceride (1-16:0, 2-16:1) [cytoplasm]

485. diglyceride (1-16:0, 2-16:1) transport, nucleus-cytoplasm (reversible)
   diglyceride (1-16:0, 2-16:1) [cytoplasm] → diglyceride (1-16:0, 2-16:1) [nucleus]

486. diglyceride (1-16:0, 2-16:1) transport, nucleus-cytoplasm
   diglyceride (1-16:0, 2-16:1) [nucleus] → diglyceride (1-16:0, 2-16:1) [cytoplasm]

487. diglyceride (1-16:0, 2-16:1) transport, mitochondrial membrane-cytoplasm (reversible)
   diglyceride (1-16:0, 2-16:1) [cytoplasm] → diglyceride (1-16:0, 2-16:1) [mitochondrial membrane]

488. diglyceride (1-16:0, 2-16:1) transport, mitochondrial membrane-cytoplasm
   diglyceride (1-16:0, 2-16:1) [mitochondrial membrane] → diglyceride (1-16:0, 2-16:1) [cytoplasm]

489. inositolphosphotransferase (PI (1-16:1, 2-16:1) MIPC-A (C24)), EC 2.-.-.-
   mannosylinositol phosphorylceramide A (C24) [Golgi] + 1-phosphatidyl-1D-myo-inositol (1-16:1, 2-16:1) [Golgi membrane] → inositol phosphomannosylinositol phosphoceramide A (C24) [Golgi] + diglyceride (1-16:1, 2-16:1) [Golgi membrane]
   Genes: C5E0Q3_ZYGRC

490. diglyceride (1-16:1, 2-16:1) transport, ER membrane-Golgi membrane (reversible)
   diglyceride (1-16:1, 2-16:1) [Golgi membrane] → diglyceride (1-16:1, 2-16:1) [endoplasmic reticulum membrane]

491. diglyceride (1-16:1, 2-16:1) transport, ER membrane-Golgi membrane
   diglyceride (1-16:1, 2-16:1) [endoplasmic reticulum membrane] → diglyceride (1-16:1, 2-16:1) [Golgi membrane]

492. diglyceride (1-16:1, 2-16:1) [endoplasmic reticulum membrane] SLIME rxn
   diglyceride (1-16:1, 2-16:1) [endoplasmic reticulum membrane] → 0.56489 diglyceride backbone [endoplasmic reticulum membrane] + 0.508826 C16:1 chain [cytoplasm]
   Note: NOTES: pseudo-reaction part of the SLIMEr formalism (PR #112); units in mg/gDWh

493. diglyceride (1-16:1, 2-16:1) transport, cytoplasm-ER membrane (reversible)
   diglyceride (1-16:1, 2-16:1) [endoplasmic reticulum membrane] → diglyceride (1-16:1, 2-16:1) [cytoplasm]

494. diglyceride (1-16:1, 2-16:1) transport, cytoplasm-ER membrane
   diglyceride (1-16:1, 2-16:1) [cytoplasm] → diglyceride (1-16:1, 2-16:1) [endoplasmic reticulum membrane]

495. diglyceride (1-16:1, 2-16:1) transport, cytoplasm-lipid particle
   diglyceride (1-16:1, 2-16:1) [cytoplasm] → diglyceride (1-16:1, 2-16:1) [lipid particle]

496. diglyceride (1-16:1, 2-16:1) transport, cytoplasm-lipid particle (reversible)
   diglyceride (1-16:1, 2-16:1) [lipid particle] → diglyceride (1-16:1, 2-16:1) [cytoplasm]

497. diglyceride (1-16:1, 2-16:1) transport, nucleus-cytoplasm (reversible)
   diglyceride (1-16:1, 2-16:1) [cytoplasm] → diglyceride (1-16:1, 2-16:1) [nucleus]

498. diglyceride (1-16:1, 2-16:1) transport, nucleus-cytoplasm
   diglyceride (1-16:1, 2-16:1) [nucleus] → diglyceride (1-16:1, 2-16:1) [cytoplasm]

499. diglyceride (1-16:1, 2-16:1) transport, mitochondrial membrane-cytoplasm (reversible)
   diglyceride (1-16:1, 2-16:1) [cytoplasm] → diglyceride (1-16:1, 2-16:1) [mitochondrial membrane]

500. diglyceride (1-16:1, 2-16:1) transport, mitochondrial membrane-cytoplasm
   diglyceride (1-16:1, 2-16:1) [mitochondrial membrane] → diglyceride (1-16:1, 2-16:1) [cytoplasm]

501. inositolphosphotransferase (PI (1-18:0, 2-16:1) MIPC-A (C24)), EC 2.-.-.-
   mannosylinositol phosphorylceramide A (C24) [Golgi] + 1-phosphatidyl-1D-myo-inositol (1-18:0, 2-16:1) [Golgi membrane] → inositol phosphomannosylinositol phosphoceramide A (C24) [Golgi] + diglyceride (1-18:0, 2-16:1) [Golgi membrane]
   Genes: C5E0Q3_ZYGRC

502. diglyceride (1-18:0, 2-16:1) transport, ER membrane-Golgi membrane (reversible)
   diglyceride (1-18:0, 2-16:1) [Golgi membrane] → diglyceride (1-18:0, 2-16:1) [endoplasmic reticulum membrane]

503. diglyceride (1-18:0, 2-16:1) transport, ER membrane-Golgi membrane
   diglyceride (1-18:0, 2-16:1) [endoplasmic reticulum membrane] → diglyceride (1-18:0, 2-16:1) [Golgi membrane]

504. diglyceride (1-18:0, 2-16:1) [endoplasmic reticulum membrane] SLIME rxn
   diglyceride (1-18:0, 2-16:1) [endoplasmic reticulum membrane] → 0.59496 diglyceride backbone [endoplasmic reticulum membrane] + 0.254413 C16:1 chain [cytoplasm] + 0.284483 C18:0 chain [cytoplasm]
   Note: NOTES: pseudo-reaction part of the SLIMEr formalism (PR #112); units in mg/gDWh

505. diglyceride (1-18:0, 2-16:1) transport, cytoplasm-ER membrane (reversible)
   diglyceride (1-18:0, 2-16:1) [endoplasmic reticulum membrane] → diglyceride (1-18:0, 2-16:1) [cytoplasm]

506. diglyceride (1-18:0, 2-16:1) transport, cytoplasm-ER membrane
   diglyceride (1-18:0, 2-16:1) [cytoplasm] → diglyceride (1-18:0, 2-16:1) [endoplasmic reticulum membrane]

507. diglyceride (1-18:0, 2-16:1) transport, cytoplasm-lipid particle
   diglyceride (1-18:0, 2-16:1) [cytoplasm] → diglyceride (1-18:0, 2-16:1) [lipid particle]

508. diglyceride (1-18:0, 2-16:1) transport, cytoplasm-lipid particle (reversible)
   diglyceride (1-18:0, 2-16:1) [lipid particle] → diglyceride (1-18:0, 2-16:1) [cytoplasm]

509. diglyceride (1-18:0, 2-16:1) transport, nucleus-cytoplasm (reversible)
   diglyceride (1-18:0, 2-16:1) [cytoplasm] → diglyceride (1-18:0, 2-16:1) [nucleus]

510. diglyceride (1-18:0, 2-16:1) transport, nucleus-cytoplasm
   diglyceride (1-18:0, 2-16:1) [nucleus] → diglyceride (1-18:0, 2-16:1) [cytoplasm]

511. diglyceride (1-18:0, 2-16:1) transport, mitochondrial membrane-cytoplasm (reversible)
   diglyceride (1-18:0, 2-16:1) [cytoplasm] → diglyceride (1-18:0, 2-16:1) [mitochondrial membrane]

512. diglyceride (1-18:0, 2-16:1) transport, mitochondrial membrane-cytoplasm
   diglyceride (1-18:0, 2-16:1) [mitochondrial membrane] → diglyceride (1-18:0, 2-16:1) [cytoplasm]

513. inositolphosphotransferase (PI (1-18:1, 2-16:1) MIPC-A (C24)), EC 2.-.-.-
   mannosylinositol phosphorylceramide A (C24) [Golgi] + 1-phosphatidyl-1D-myo-inositol (1-18:1, 2-16:1) [Golgi membrane] → inositol phosphomannosylinositol phosphoceramide A (C24) [Golgi] + diglyceride (1-18:1, 2-16:1) [Golgi membrane]
   Genes: C5E0Q3_ZYGRC

514. diglyceride (1-18:1, 2-16:1) transport, ER membrane-Golgi membrane (reversible)
   diglyceride (1-18:1, 2-16:1) [Golgi membrane] → diglyceride (1-18:1, 2-16:1) [endoplasmic reticulum membrane]

515. diglyceride (1-18:1, 2-16:1) transport, ER membrane-Golgi membrane
   diglyceride (1-18:1, 2-16:1) [endoplasmic reticulum membrane] → diglyceride (1-18:1, 2-16:1) [Golgi membrane]

516. diglyceride (1-18:1, 2-16:1) [endoplasmic reticulum membrane] SLIME rxn
   diglyceride (1-18:1, 2-16:1) [endoplasmic reticulum membrane] → 0.592944 diglyceride backbone [endoplasmic reticulum membrane] + 0.254413 C16:1 chain [cytoplasm] + 0.282467 C18:1 chain [cytoplasm]
   Note: NOTES: pseudo-reaction part of the SLIMEr formalism (PR #112); units in mg/gDWh

517. diglyceride (1-18:1, 2-16:1) transport, cytoplasm-ER membrane (reversible)
   diglyceride (1-18:1, 2-16:1) [endoplasmic reticulum membrane] → diglyceride (1-18:1, 2-16:1) [cytoplasm]

518. diglyceride (1-18:1, 2-16:1) transport, cytoplasm-ER membrane
   diglyceride (1-18:1, 2-16:1) [cytoplasm] → diglyceride (1-18:1, 2-16:1) [endoplasmic reticulum membrane]

519. diglyceride (1-18:1, 2-16:1) transport, cytoplasm-lipid particle
   diglyceride (1-18:1, 2-16:1) [cytoplasm] → diglyceride (1-18:1, 2-16:1) [lipid particle]

520. diglyceride (1-18:1, 2-16:1) transport, cytoplasm-lipid particle (reversible)
   diglyceride (1-18:1, 2-16:1) [lipid particle] → diglyceride (1-18:1, 2-16:1) [cytoplasm]

521. diglyceride (1-18:1, 2-16:1) transport, nucleus-cytoplasm (reversible)
   diglyceride (1-18:1, 2-16:1) [cytoplasm] → diglyceride (1-18:1, 2-16:1) [nucleus]

522. diglyceride (1-18:1, 2-16:1) transport, nucleus-cytoplasm
   diglyceride (1-18:1, 2-16:1) [nucleus] → diglyceride (1-18:1, 2-16:1) [cytoplasm]

523. diglyceride (1-18:1, 2-16:1) transport, mitochondrial membrane-cytoplasm (reversible)
   diglyceride (1-18:1, 2-16:1) [cytoplasm] → diglyceride (1-18:1, 2-16:1) [mitochondrial membrane]

524. diglyceride (1-18:1, 2-16:1) transport, mitochondrial membrane-cytoplasm
   diglyceride (1-18:1, 2-16:1) [mitochondrial membrane] → diglyceride (1-18:1, 2-16:1) [cytoplasm]

525. inositolphosphotransferase (PI (1-16:0, 2-18:1) MIPC-A (C24)), EC 2.-.-.-
   mannosylinositol phosphorylceramide A (C24) [Golgi] + 1-phosphatidyl-1D-myo-inositol (1-16:0, 2-18:1) [Golgi membrane] → inositol phosphomannosylinositol phosphoceramide A (C24) [Golgi] + diglyceride (1-16:0, 2-18:1) [Golgi membrane]
   Genes: C5E0Q3_ZYGRC

526. diglyceride (1-16:0, 2-18:1) transport, ER membrane-Golgi membrane (reversible)
   diglyceride (1-16:0, 2-18:1) [Golgi membrane] → diglyceride (1-16:0, 2-18:1) [endoplasmic reticulum membrane]

527. diglyceride (1-16:0, 2-18:1) transport, ER membrane-Golgi membrane
   diglyceride (1-16:0, 2-18:1) [endoplasmic reticulum membrane] → diglyceride (1-16:0, 2-18:1) [Golgi membrane]

528. diglyceride (1-16:0, 2-18:1) [endoplasmic reticulum membrane] SLIME rxn
   diglyceride (1-16:0, 2-18:1) [endoplasmic reticulum membrane] → 0.59496 diglyceride backbone [endoplasmic reticulum membrane] + 0.256429 C16:0 chain [cytoplasm] + 0.282467 C18:1 chain [cytoplasm]
   Note: NOTES: pseudo-reaction part of the SLIMEr formalism (PR #112); units in mg/gDWh

529. diglyceride (1-16:0, 2-18:1) transport, cytoplasm-ER membrane (reversible)
   diglyceride (1-16:0, 2-18:1) [endoplasmic reticulum membrane] → diglyceride (1-16:0, 2-18:1) [cytoplasm]

530. diglyceride (1-16:0, 2-18:1) transport, cytoplasm-ER membrane
   diglyceride (1-16:0, 2-18:1) [cytoplasm] → diglyceride (1-16:0, 2-18:1) [endoplasmic reticulum membrane]

531. diglyceride (1-16:0, 2-18:1) transport, cytoplasm-lipid particle
   diglyceride (1-16:0, 2-18:1) [cytoplasm] → diglyceride (1-16:0, 2-18:1) [lipid particle]

532. diglyceride (1-16:0, 2-18:1) transport, cytoplasm-lipid particle (reversible)
   diglyceride (1-16:0, 2-18:1) [lipid particle] → diglyceride (1-16:0, 2-18:1) [cytoplasm]

533. diglyceride (1-16:0, 2-18:1) transport, nucleus-cytoplasm (reversible)
   diglyceride (1-16:0, 2-18:1) [cytoplasm] → diglyceride (1-16:0, 2-18:1) [nucleus]

534. diglyceride (1-16:0, 2-18:1) transport, nucleus-cytoplasm
   diglyceride (1-16:0, 2-18:1) [nucleus] → diglyceride (1-16:0, 2-18:1) [cytoplasm]

535. diglyceride (1-16:0, 2-18:1) transport, mitochondrial membrane-cytoplasm (reversible)
   diglyceride (1-16:0, 2-18:1) [cytoplasm] → diglyceride (1-16:0, 2-18:1) [mitochondrial membrane]

536. diglyceride (1-16:0, 2-18:1) transport, mitochondrial membrane-cytoplasm
   diglyceride (1-16:0, 2-18:1) [mitochondrial membrane] → diglyceride (1-16:0, 2-18:1) [cytoplasm]

537. inositolphosphotransferase (PI (1-16:1, 2-18:1) MIPC-A (C24)), EC 2.-.-.-
   mannosylinositol phosphorylceramide A (C24) [Golgi] + 1-phosphatidyl-1D-myo-inositol (1-16:1, 2-18:1) [Golgi membrane] → inositol phosphomannosylinositol phosphoceramide A (C24) [Golgi] + diglyceride (1-16:1, 2-18:1) [Golgi membrane]
   Genes: C5E0Q3_ZYGRC

538. diglyceride (1-16:1, 2-18:1) transport, ER membrane-Golgi membrane (reversible)
   diglyceride (1-16:1, 2-18:1) [Golgi membrane] → diglyceride (1-16:1, 2-18:1) [endoplasmic reticulum membrane]

539. diglyceride (1-16:1, 2-18:1) transport, ER membrane-Golgi membrane
   diglyceride (1-16:1, 2-18:1) [endoplasmic reticulum membrane] → diglyceride (1-16:1, 2-18:1) [Golgi membrane]

540. diglyceride (1-16:1, 2-18:1) [endoplasmic reticulum membrane] SLIME rxn
   diglyceride (1-16:1, 2-18:1) [endoplasmic reticulum membrane] → 0.592944 diglyceride backbone [endoplasmic reticulum membrane] + 0.254413 C16:1 chain [cytoplasm] + 0.282467 C18:1 chain [cytoplasm]
   Note: NOTES: pseudo-reaction part of the SLIMEr formalism (PR #112); units in mg/gDWh

541. diglyceride (1-16:1, 2-18:1) transport, cytoplasm-ER membrane (reversible)
   diglyceride (1-16:1, 2-18:1) [endoplasmic reticulum membrane] → diglyceride (1-16:1, 2-18:1) [cytoplasm]

542. diglyceride (1-16:1, 2-18:1) transport, cytoplasm-ER membrane
   diglyceride (1-16:1, 2-18:1) [cytoplasm] → diglyceride (1-16:1, 2-18:1) [endoplasmic reticulum membrane]

543. diglyceride (1-16:1, 2-18:1) transport, cytoplasm-lipid particle
   diglyceride (1-16:1, 2-18:1) [cytoplasm] → diglyceride (1-16:1, 2-18:1) [lipid particle]

544. diglyceride (1-16:1, 2-18:1) transport, cytoplasm-lipid particle (reversible)
   diglyceride (1-16:1, 2-18:1) [lipid particle] → diglyceride (1-16:1, 2-18:1) [cytoplasm]

545. diglyceride (1-16:1, 2-18:1) transport, nucleus-cytoplasm (reversible)
   diglyceride (1-16:1, 2-18:1) [cytoplasm] → diglyceride (1-16:1, 2-18:1) [nucleus]

546. diglyceride (1-16:1, 2-18:1) transport, nucleus-cytoplasm
   diglyceride (1-16:1, 2-18:1) [nucleus] → diglyceride (1-16:1, 2-18:1) [cytoplasm]

547. diglyceride (1-16:1, 2-18:1) transport, mitochondrial membrane-cytoplasm (reversible)
   diglyceride (1-16:1, 2-18:1) [cytoplasm] → diglyceride (1-16:1, 2-18:1) [mitochondrial membrane]

548. diglyceride (1-16:1, 2-18:1) transport, mitochondrial membrane-cytoplasm
   diglyceride (1-16:1, 2-18:1) [mitochondrial membrane] → diglyceride (1-16:1, 2-18:1) [cytoplasm]

549. inositolphosphotransferase (PI (1-18:0, 2-18:1) MIPC-A (C24)), EC 2.-.-.-
   mannosylinositol phosphorylceramide A (C24) [Golgi] + 1-phosphatidyl-1D-myo-inositol (1-18:0, 2-18:1) [Golgi membrane] → inositol phosphomannosylinositol phosphoceramide A (C24) [Golgi] + diglyceride (1-18:0, 2-18:1) [Golgi membrane]
   Genes: C5E0Q3_ZYGRC